MapMan bin: Cytoskeleton organisation > actin and tubulin folding > Prefoldin co-chaperone complex
Species: Ceratophyllum demersum
Database: MapMan bin assignment (PLAZA 5.0)
Identifier: 20.3.2
Parent bin: Cytoskeleton organisation > actin and tubulin folding
Child terms with annotated genes: Cytoskeleton organisation > actin and tubulin folding > Prefoldin co-chaperone complex > component PFD1 (3); Cytoskeleton organisation > actin and tubulin folding > Prefoldin co-chaperone complex > component PFD2 (1); Cytoskeleton organisation > actin and tubulin folding > Prefoldin co-chaperone complex > component PFD3 (2); Cytoskeleton organisation > actin and tubulin folding > Prefoldin co-chaperone complex > component PFD4 (2); Cytoskeleton organisation > actin and tubulin folding > Prefoldin co-chaperone complex > component PFD5 (2); Cytoskeleton organisation > actin and tubulin folding > Prefoldin co-chaperone complex > component PFD6 (3)

Cytoskeleton organisation > actin and tubulin folding > Prefoldin co-chaperone complex > component PFD1 (3):
CDE02G3570, CDE06G0918, CDE06G1428

Cytoskeleton organisation > actin and tubulin folding > Prefoldin co-chaperone complex > component PFD2 (1):
- CDE09G0159

Cytoskeleton organisation > actin and tubulin folding > Prefoldin co-chaperone complex > component PFD3 (2):
- CDE01G0033
- CDE12G0495

Cytoskeleton organisation > actin and tubulin folding > Prefoldin co-chaperone complex > component PFD4 (2):
- CDE07G0518
- CDE06G2591

Cytoskeleton organisation > actin and tubulin folding > Prefoldin co-chaperone complex > component PFD5 (2):
- CDE02G2963
- CDE04G0710

Cytoskeleton organisation > actin and tubulin folding > Prefoldin co-chaperone complex > component PFD6 (3):
CDE02G0055, CDE02G2003, CDE09G0791
